Organism: Vaccinium macrocarpon
Source: MapMan bin assignment (PLAZA 5.0)

Genes assigned to this bin (1):
- vmacro10400

MapMan bin: RNA biosynthesis > RNA polymerase I-dependent transcription > transcription termination factor (TTF1)
Identifier: 15.2.6
Parent bin: RNA biosynthesis > RNA polymerase I-dependent transcription
